A KEGG organism pathway
Organism: Bradyrhizobium canariense (Prokaryotes > Bacteria > Alphaproteobacteria > Bradyrhizobium)
Projected from a reference pathway through KEGG orthologs, so not all of it need apply to this organism.

## Genes
* BcanWSM471_34010: 16S ribosomal RNA [K01977]
* rrf (BcanWSM471_33990): 5S ribosomal RNA [K01985]
* rpsA (BcanWSM471_00665): 30S ribosomal protein S1 [K02945]
* BcanWSM471_21685: 30S ribosomal protein S2 [K02967]
* rpsC (BcanWSM471_23880): 30S ribosomal protein S3 [K02982]
* rpsD (BcanWSM471_25320): 30S ribosomal protein S4 [K02986]
* rpsE (BcanWSM471_23825): 30S ribosomal protein S5 [K02988]
* rpsF (BcanWSM471_17690): 30S ribosomal protein S6 [K02990]
* rpsG (BcanWSM471_23930): 30S ribosomal protein S7 [K02992]
* rpsH (BcanWSM471_23840): 30S ribosomal protein S8 [K02994]
* rpsI (BcanWSM471_22160): 30S ribosomal protein S9 [K02996]
* rpsJ (BcanWSM471_23915): 30S ribosomal protein S10 [K02946]
* rpsK (BcanWSM471_23795): 30S ribosomal protein S11 [K02948]
* rpsL (BcanWSM471_23935): 30S ribosomal protein S12 [K02950]
* rpsM (BcanWSM471_23800): 30S ribosomal protein S13 [K02952]
* rpsN (BcanWSM471_23845): 30S ribosomal protein S14 [K02954]
* rpsO (BcanWSM471_00465): 30S ribosomal protein S15 [K02956]
* rpsP (BcanWSM471_01915): 30S ribosomal protein S16 [K02959]
* rpsQ (BcanWSM471_23865): 30S ribosomal protein S17 [K02961]
* rpsR (BcanWSM471_17685): 30S ribosomal protein S18 [K02963]
* rpsS (BcanWSM471_23890): 30S ribosomal protein S19 [K02965]
* rpsT (BcanWSM471_36540): 30S ribosomal protein S20 [K02968]
* rpsU (BcanWSM471_31045): 30S ribosomal protein S21 [K02970]
* rplA (BcanWSM471_23980): 50S ribosomal protein L1 [K02863]
* rplB (BcanWSM471_23895): 50S ribosomal protein L2 [K02886]
* rplC (BcanWSM471_23910): 50S ribosomal protein L3 [K02906]
* rplD (BcanWSM471_23905): 50S ribosomal protein L4 [K02926]
* rplE (BcanWSM471_23850): 50S ribosomal protein L5 [K02931]
* rplF (BcanWSM471_23835): 50S ribosomal protein L6 [K02933]
* rplI (BcanWSM471_17675): 50S ribosomal protein L9 [K02939]
* rplJ (BcanWSM471_23970): 50S ribosomal protein L10 [K02864]
* rplK (BcanWSM471_23985): 50S ribosomal protein L11 [K02867]
* rplL (BcanWSM471_23965): 50S ribosomal protein L7/L12 [K02935]
* rplM (BcanWSM471_22165): 50S ribosomal protein L13 [K02871]
* rplN (BcanWSM471_23860): 50S ribosomal protein L14 [K02874]
* rplO (BcanWSM471_23815): 50S ribosomal protein L15 [K02876]
* rplP (BcanWSM471_23875): 50S ribosomal protein L16 [K02878]
* rplQ (BcanWSM471_23785): 50S ribosomal protein L17 [K02879]
* rplR (BcanWSM471_23830): 50S ribosomal protein L18 [K02881]
* rplS (BcanWSM471_01900): 50S ribosomal protein L19 [K02884]
* rplT (BcanWSM471_00845): 50S ribosomal protein L20 [K02887]
* rplU (BcanWSM471_02220): 50S ribosomal protein L21 [K02888]
* rplV (BcanWSM471_23885): 50S ribosomal protein L22 [K02890]
* BcanWSM471_23900: 50S ribosomal protein L23 [K02892]
* rplX (BcanWSM471_23855): 50S ribosomal protein L24 [K02895]
* BcanWSM471_32695: 50S ribosomal protein L25/general stress protein Ctc [K02897]
* rpmA (BcanWSM471_02215): 50S ribosomal protein L27 [K02899]
* rpmB (BcanWSM471_03090): 50S ribosomal protein L28 [K02902]
* rpmC (BcanWSM471_23870): 50S ribosomal protein L29 [K02904]
* rpmD (BcanWSM471_23820): 50S ribosomal protein L30 [K02907]
* rpmE (BcanWSM471_06325): 50S ribosomal protein L31 [K02909]
* rpmF (BcanWSM471_36090): 50S ribosomal protein L32 [K02911]
* rpmG (BcanWSM471_22820): 50S ribosomal protein L33 [K02913]
* rpmH (BcanWSM471_03555): 50S ribosomal protein L34 [K02914]
* rpmI (BcanWSM471_00840): 50S ribosomal protein L35 [K02916]
* ykgO (BcanWSM471_33175): type B 50S ribosomal protein L36 [K02919]

This pathway is Ribosome - Bradyrhizobium canariense.
KEGG pathway bcan03010
Class: Genetic Information Processing > Translation
